Lipoprotein biosynthesis (signal peptide cleavage) in Mycolicibacterium rhodesiae

Class: Protein modification. Proteins placed by automatic annotation (unreviewed entries).

Other members. Genes: lspA (BST42_16535, A0A1X0ITA7)
